# Protein homeostasis > ubiquitin-proteasome system > ubiquitin-fold protein conjugation > ubiquitin conjugation (ubiquitylation) > polyubiquitination > Ubc13-Uev1 conjugating E2 complex > component Ubc13

Organism: Solanum lycopersicum
Source: MapMan bin assignment (PLAZA 5.0)

Genes assigned to this bin (3):
- LOC101262418 (ubiquitin-conjugating enzyme E2 7)
- LOC101262710 (ubiquitin-conjugating enzyme E2 7)
- Solyc09g009720.2

Identifier: 19.2.2.1.5.1.1
Parent bin: Protein homeostasis > ubiquitin-proteasome system > ubiquitin-fold protein conjugation > ubiquitin conjugation (ubiquitylation) > polyubiquitination > Ubc13-Uev1 conjugating E2 complex
